NAD(+) biosynthesis in Bisbaumannia pacifica

Class: Cofactor biosynthesis. Proteins placed by automatic annotation (unreviewed entries).

Sub-pathway: iminoaspartate from L-aspartate (dehydrogenase route)
Step 1 of 1: aspartate dehydrogenase (EC 1.4.1.21). Genes: nadX (HPA02_06970, A0A510X4S4), nadX (HPA02_30770, A0A510XBG4)
  L-aspartate + NADP(+) + H2O = oxaloacetate + NH4(+) + NADPH + H(+) [RHEA:11784]
  L-aspartate + NAD(+) + H2O = oxaloacetate + NH4(+) + NADH + H(+) [RHEA:11788]

Sub-pathway: iminoaspartate from L-aspartate (oxidase route)
Step 1 of 1: L-aspartate oxidase (EC 1.4.3.16). Genes: nadB (HPA02_17500, A0A510X9V1)
  L-aspartate + O2 = iminosuccinate + H2O2 [RHEA:25876]

Sub-pathway: nicotinate D-ribonucleotide from nicotinate
Step 1 of 1: nicotinate phosphoribosyltransferase (EC 6.3.4.21). Genes: pncB (HPA02_18920, A0A510X843)
  5-phospho-alpha-D-ribose 1-diphosphate + nicotinate + ATP + H2O = nicotinate beta-D-ribonucleotide + ADP + phosphate + diphosphate [RHEA:36163]

Sub-pathway: quinolinate from L-kynurenine
Step 2 of 3: kynureninase (EC 3.7.1.3). Genes: kynU (HPA02_00550, A0A510X2Y2)
  3-hydroxy-L-kynurenine + H2O = 3-hydroxyanthranilate + L-alanine + H(+) [RHEA:25143]
  L-kynurenine + H2O = anthranilate + L-alanine + H(+) [RHEA:16813]
Step 3 of 3: 3-hydroxyanthranilate 3,4-dioxygenase (EC 1.13.11.6). Genes: nbaC (HPA02_00830, A0A510XB37)
  3-hydroxyanthranilate + O2 = (2Z,4Z)-2-amino-3-carboxymuconate 6-semialdehyde [RHEA:17953]

Sub-pathway: nicotinate D-ribonucleotide from quinolinate
Step 1 of 1: nicotinate-nucleotide diphosphorylase (carboxylating) (EC 2.4.2.19). Genes: nadC (HPA02_29010, A0A510XB11)
  nicotinate beta-D-ribonucleotide + CO2 + diphosphate = quinolinate + 5-phospho-alpha-D-ribose 1-diphosphate + 2 H(+) [RHEA:12733]

Sub-pathway: deamido-NAD(+) from nicotinate D-ribonucleotide
Step 1 of 1: nicotinate-nucleotide adenylyltransferase (EC 2.7.7.18). Genes: nadD (HPA02_24190, A0A510X9L3)
  nicotinate beta-D-ribonucleotide + ATP + H(+) = deamido-NAD(+) + diphosphate [RHEA:22860]

Sub-pathway: NAD(+) from deamido-NAD(+) (L-Gln route)
Step 1 of 1: NAD(+) synthase (glutamine-hydrolyzing) (EC 6.3.5.1). Genes: nadE (HPA02_08010, A0A510X520)
  deamido-NAD(+) + L-glutamine + ATP + H2O = L-glutamate + AMP + diphosphate + NAD(+) + H(+) [RHEA:24384]

Not placed at a step:
Other members. Genes: nadA (HPA02_28910, A0A510XB01)
